L-proline biosynthesis in Virgibacillus necropolis

Class: Amino-acid biosynthesis. Proteins placed by automatic annotation (unreviewed entries).

Sub-pathway: L-glutamate 5-semialdehyde from L-glutamate
Step 1 of 2: glutamate 5-kinase (EC 2.7.2.11). Genes: proB (CFK40_00340, A0A221M7G6), proB (CFK40_05390, A0A221MA39)
  L-glutamate + ATP = L-glutamyl 5-phosphate + ADP [RHEA:14877]
Step 2 of 2: glutamate-5-semialdehyde dehydrogenase (EC 1.2.1.41). Genes: proA (CFK40_05385, A0A221MA33)
  L-glutamate 5-semialdehyde + phosphate + NADP(+) = L-glutamyl 5-phosphate + NADPH + H(+) [RHEA:19541]

Sub-pathway: L-glutamate 5-semialdehyde from L-ornithine
Step 1 of 1: ornithine aminotransferase (EC 2.6.1.13). Genes: rocD (CFK40_16755, A0A221MFV2)
  a 2-oxocarboxylate + L-ornithine = L-glutamate 5-semialdehyde + an L-alpha-amino acid [RHEA:13877]

Sub-pathway: L-proline from L-glutamate 5-semialdehyde
Step 1 of 1: pyrroline-5-carboxylate reductase (EC 1.5.1.2). Genes: proC (CFK40_01555, A0A221M826)
  L-proline + NAD(+) = (S)-1-pyrroline-5-carboxylate + NADH + 2 H(+) [RHEA:14105]
  L-proline + NADP(+) = (S)-1-pyrroline-5-carboxylate + NADPH + 2 H(+) [RHEA:14109]
Step 1 of 1: pyrroline-5-carboxylate reductase (EC 1.5.1.2). Genes: proC (CFK40_17460, A0A221MG89)
  L-proline + NADP(+) = (S)-1-pyrroline-5-carboxylate + NADPH + 2 H(+) [RHEA:14109]
  L-proline + NAD(+) = (S)-1-pyrroline-5-carboxylate + NADH + 2 H(+) [RHEA:14105]
